Gut microbiome atlas model msp_0246: Nitrogen metabolism
Organism: Tyzzerella nexilis (metagenomic species pangenome msp_0246)
7 reactions.
The model file names no subsystems; reactions are grouped by the subsystem or pathway that their identifiers have in BiGG, VMH, KEGG or MetaCyc, so a group may be only a fragment of its pathway.

1. Carbonic acid hydro-lyase, EC 4.2.1.1
   H+ + H2CO3 ⇌ H2O + CO2  (cytosol)

2. Ammonia:(acceptor) oxidoreductase, EC 1.7.1.10, 1.7.99.1
   NADH + 2 H+ + Hydroxylamine → H2O + NAD + NH3  (cytosol)

3. Nitrile aminohydrolase, EC 3.5.5.1, 3.5.5.2, 3.5.5.5, 3.5.5.7
   2 H2O + R-CN ⇌ NH3 + Carboxylic acid  (cytosol)

4. ATP:carbamate phosphotransferase, EC 2.7.2.2
   ADP + Carbamoylphosphate → ATP + H+ + Carbamate  (cytosol)

5. reduced ferredoxin:dinitrogen oxidoreductase (ATP-hydrolysing), EC 1.18.6.1
   16 H2O + 16 ATP + N2 + 8 Reducedferredoxin ⇌ 16 ADP + 16 Phosphate + 2 NH3 + 6 H+ + 8 Oxidizedferredoxin + H2  (cytosol)

6. ammonium-hydroxide:NADP+ oxidoreductase, EC 1.7.1.4
   H2O + 3 NAD + NH4OH → 3 NADH + 3 H+ + Nitrite  (cytosol)

7. ethylnitronate:oxygen 2-oxidoreductase (nitrite-forming), EC 1.13.12.16
   O2 + FMNH2 + Ethylnitronate → H2O + FMN + Acetaldehyde + Nitrite  (cytosol)